Arginine biosynthesis

Organism: Solanum lycopersicum
Source: Plant Reactome R-SLY-1119263; GO: obsolete L-arginine biosynthetic process via ornithine (GO:0042450)

Inferred computationally, by protein orthology, from the curated rice pathway; names of forms and residue numbers follow that pathway's proteins.

Parent pathway: Amino acid biosynthesis

Steps in order:

Step 1: L-Glu converts to NAcGlu
Inputs: L-Glu + Ac-CoA
Outputs: NAcGlu + CoA-SH
Takes place in: plastid stroma
Catalysed by: Homologues of Aminoacid-N-acetyltransferase, L-glutamate N-acetyltransferase activity, acting on acetyl-CoA as donor (EC 2.3.1.1)
Where:
  L-Glu = L-glutamate(1-)
  Ac-CoA = acetyl-CoA(4-)
  NAcGlu = N-acetyl-L-glutamic acid
  CoA-SH = coenzyme A(4-)
  Homologues of Aminoacid-N-acetyltransferase = any of LOC100301981, LOC101264475
Leads to: step 2

Step 2: Conversion of NAcGlu to N-acetylglutamyl phosphate
Inputs: NAcGlu + ATP
Outputs: N-acetylglutamyl-phosphate + ADP
Takes place in: plastid stroma
Catalysed by: NAGK, acetylglutamate kinase activity (EC 2.7.2.8)
Where:
  N-acetylglutamyl-phosphate = N-acetyl-L-gamma-glutamyl phosphate
Leads to: step 3

Step 3: Conversion of N-acetylglutamyl phosphate to N-acetyl-L-glutamate-5-semialdehyde
Inputs: N-acetylglutamyl-phosphate + NADPH
Outputs: N-acetyl-L-glutamate 5-semialdehyde + NADP+ + Pi
Takes place in: plastid stroma
Catalysed by: NAGPR, N-acetyl-gamma-glutamyl-phosphate reductase (NADP+) activity (EC 1.2.1.38)
Where:
  N-acetyl-L-glutamate 5-semialdehyde = 2-acetamido-5-oxopentanoic acid
Leads to: step 4

Step 4: Conversion of L-Glu to N-acetyl-L-ornithine
Inputs: L-Glu + N-acetyl-L-glutamate 5-semialdehyde
Outputs: N-acetyl-L-ornithine + 2OG
Takes place in: plastid stroma
Catalysed by: NAOAT, aspartate-semialdehyde dehydrogenase (NADP+) activity (EC 1.2.1.11)
Where:
  N-acetyl-L-ornithine = N(2)-acetyl-L-ornithine
  2OG = 2-oxoglutarate(2-)
Leads to: step 5, step 6

Step 5: Synthesis of L-Ornithine catalyzed by acetyltransferase
Inputs: N-acetyl-L-ornithine + L-Glu
Outputs: L-Orn + NAcGlu
Takes place in: plastid stroma
Catalysed by: LOC101265059, L-glutamate N-acetyltransferase activity, acting on acetyl-L-ornithine as donor (EC 2.3.1.35)
Where:
  L-Orn = L-ornithinium(1+)
Leads to: step 7
Leads on, in another pathway, to: ornithine carbamoyltransferase (in Proline biosynthesis V (from arginine)); Ornithine carbamoyltransferase (in Arginine biosynthesis II (acetyl cycle)); ornithine carbamoyltransferase (L-ornithine to L-citrulline) (in Citrulline biosynthesis)

Step 6: Synthesis of L-Ornithine catalyzed by deacetylase
Inputs: N-acetyl-L-ornithine + H2O
Outputs: L-Orn + CH3COO-
Takes place in: plastid stroma
Catalysed by: Homologues of Acetylornithine deacetylase, acetylornithine deacetylase activity (EC 3.5.1.16)
Where:
  CH3COO- = acetic acid
  Homologues of Acetylornithine deacetylase = any of LOC101267549, Solyc08g076970.3, LOC101267833
Leads to: step 7
Leads on, in another pathway, to: ornithine carbamoyltransferase (in Proline biosynthesis V (from arginine)); ornithine carbamoyltransferase (L-ornithine to L-citrulline) (in Citrulline biosynthesis)

Step 7: Conversion of L-Ornithine to L-citrulline
Inputs: L-Orn + CAP
Outputs: L-Cit + Pi
Takes place in: plastid stroma
Catalysed by: OTC, ornithine carbamoyltransferase activity (EC 2.1.3.3)
Where:
  CAP = carbamoyl phosphate
  L-Cit = L-citrulline zwitterion
Follows, from another pathway: arginase (in Citrulline biosynthesis)
Leads to: step 8

Step 8: Conversion of L-citrulline to L-argininosuccinate
Inputs: L-Asp + L-Cit + ATP
Outputs: N-(L-Arginino)succinate + PPi + adenosine 5'-monophosphate
Takes place in: plastid stroma
Catalysed by: ASS, argininosuccinate synthase activity (EC 6.3.4.5)
Where:
  L-Asp = L-aspartate(1-)
  N-(L-Arginino)succinate = (N(omega)-L-arginino)succinate(1-)

Participating genes (11): ASS, LOC100301981, LOC101264475, LOC101265059, LOC101267549, LOC101267833, NAGK, NAGPR, NAOAT, OTC, Solyc08g076970.3